Pathway: beta-Alanine metabolism - Ooceraea biroi (clonal raider ant)
KEGG pathway obo00410
Organism: Ooceraea biroi (clonal raider ant) (Eukaryotes > Animals > Insects > Hymenoptera)
The steps and any description are KEGG's general ones. This genome's genes are matched to them by orthology.
Class: Metabolism > Metabolism of other amino acids

Malonate semialdehyde pathway, propanoyl-CoA => acetyl-CoA (module M00013, complete in this genome):
(1) Propanoyl-CoA <=> Propenoyl-CoA. Electron-transferring flavoprotein + Propanoyl-CoA <=> Reduced electron-transferring flavoprotein + Propenoyl-CoA (R04432, EC 1.3.8.1). Catalysed by butyryl-CoA dehydrogenase: Arc42 (105283842). Alternatively: Propanoyl-CoA + Oxygen <=> Propenoyl-CoA + Hydrogen peroxide (R12356, EC 1.3.3.6). Catalysed by acyl-CoA oxidase: 105276635, 105277574.
(2) Propenoyl-CoA <=> 3-Hydroxypropionyl-CoA. 3-Hydroxypropionyl-CoA <=> Propenoyl-CoA + H2O (R03045, EC 4.2.1.17, 4.2.1.-). Catalysed by enoyl-CoA hydratase: Echs1 (105275362); enoyl-CoA hydratase / long-chain 3-hydroxyacyl-CoA dehydrogenase: Mtpalpha (105279823); multifunctional beta-oxidation protein: 105276013, 105276018.
(3) 3-Hydroxypropionyl-CoA <=> 3-Hydroxypropanoate. 3-Hydroxypropanoate + CoA <=> 3-Hydroxypropionyl-CoA + H2O (R03158, EC 3.1.2.4). Catalysed by 3-hydroxyisobutyryl-CoA hydrolase: Hibch (105277663).
(4) 3-Hydroxypropanoate <=> 3-Oxopropanoate. 3-Hydroxypropanoate + NAD+ <=> 3-Oxopropanoate + NADH + H+ (R01608, EC 1.1.1.59). Catalysed by 3-hydroxyisobutyrate/3-hydroxypropionate dehydrogenase: 105278581.
(5) 3-Oxopropanoate => Acetyl-CoA. 3-Oxopropanoate + CoA + NAD+ <=> Acetyl-CoA + CO2 + NADH + H+ (R00705, EC 1.2.1.18, 1.2.1.27). Catalysed by malonate-semialdehyde dehydrogenase (acetylating) / methylmalonate-semialdehyde dehydrogenase: 105277882. Alternatively: 3-Oxopropanoate + CoA + NADP+ <=> Acetyl-CoA + CO2 + NADPH + H+ (R00706, EC 1.2.1.18). Catalysed by malonate-semialdehyde dehydrogenase (acetylating) / methylmalonate-semialdehyde dehydrogenase: 105277882.

Pyrimidine degradation, uracil => beta-alanine, thymine => 3-aminoisobutanoate (module M00046, complete in this genome):
(1) Uracil <=> 5,6-Dihydrouracil. 5,6-Dihydrouracil + NADP+ <=> Uracil + NADPH + H+ (R00978, EC 1.3.1.2). Catalysed by dihydropyrimidine dehydrogenase (NADP+): su(r) (105276392).
(2) 5,6-Dihydrouracil <=> 3-Ureidopropionate. 5,6-Dihydrouracil + H2O <=> 3-Ureidopropionate (R02269, EC 3.5.2.2). Catalysed by dihydropyrimidinase: CRMP (105285591).
(3) 3-Ureidopropionate <=> beta-Alanine. 3-Ureidopropionate + H2O <=> beta-Alanine + CO2 + Ammonia (R00905, EC 3.5.1.6). Catalysed by beta-ureidopropionase: pyd3 (105288229).
(4) New starting compound: Thymine => (R)-5,6-Dihydrothymine. (R)-5,6-Dihydrothymine + NADP+ <=> Thymine + NADPH + H+ (R01415, EC 1.3.1.2). Catalysed by dihydropyrimidine dehydrogenase (NADP+): su(r).
(5) (R)-5,6-Dihydrothymine => (R)-3-Ureidoisobutyrate. (R)-5,6-Dihydrothymine + H2O <=> (R)-3-Ureidoisobutyrate (R03055, EC 3.5.2.2). Catalysed by dihydropyrimidinase: CRMP.
(6) (R)-3-Ureidoisobutyrate => (R)-3-Amino-2-methylpropanoate. (R)-3-Ureidoisobutyrate + H2O <=> (R)-3-Amino-2-methylpropanoate + CO2 + Ammonia (R04666, EC 3.5.1.6). Catalysed by beta-ureidopropionase: pyd3.

Further reactions:
* beta-Alanine <=> 3-Oxopropanoate. beta-Alanine + 2-Oxoglutarate <=> 3-Oxopropanoate + L-Glutamate (R00908, EC 2.6.1.19). Catalysed by 4-aminobutyrate aminotransferase / (S)-3-amino-2-methylpropionate transaminase: Gabat (105281297).
* Carnosine => beta-Alanine + L-Histidine. Carnosine + H2O <=> beta-Alanine + L-Histidine (R01166, EC 3.4.13.18). Catalysed by cytosolic nonspecific dipeptidase: Cndp2 (105278212).
* L-Aspartate => beta-Alanine. L-Aspartate <=> beta-Alanine + CO2 (R00489, EC 4.1.1.11, 4.1.1.15). Catalysed by glutamate decarboxylase: Gad1 (105282104); sulfinoalanine decarboxylase / aspartate 1-decarboxylase: 105279685, 105281016.
* Malonyl-CoA => Acetyl-CoA. Malonyl-CoA <=> Acetyl-CoA + CO2 (R00233, EC 4.1.1.9). Catalysed by malonyl-CoA decarboxylase: 105276230.
* Spermine => Spermidine + 3-Aminopropanal. Spermine + Oxygen + H2O <=> Spermidine + 3-Aminopropanal + Hydrogen peroxide (R09076, EC 1.5.3.16). Catalysed by spermine oxidase: 105275956, 105285308, 105288079.
* 3-Aminopropanal => beta-Alanine. 3-Aminopropanal + NAD+ + H2O <=> beta-Alanine + NADH + H+ (R00904, EC 1.2.1.3). Catalysed by aldehyde dehydrogenase (NAD+): 105282183, Aldh (105282867); aldehyde dehydrogenase family 7 member A1: Aldh7A1 (105285166).
* 4-Aminobutyraldehyde => 4-Aminobutanoate. 4-Aminobutyraldehyde + NAD+ + H2O <=> 4-Aminobutanoate + NADH + H+ (R02549, EC 1.2.1.3). Catalysed by aldehyde dehydrogenase (NAD+): 105282183, Aldh; aldehyde dehydrogenase family 7 member A1: Aldh7A1.

Compounds on the reference map, across all species:
Acetyl-CoA; L-Aspartate; Malonyl-CoA; beta-Alanine; Propanoyl-CoA; Uracil; L-Histidine; 3-Oxopropanoate; Spermidine; 4-Aminobutanoate; Malonate; Carnosine; 5,6-Dihydrouracil; 4-Aminobutyraldehyde; Spermine; Propynoate; Pantothenate; Propenoyl-CoA; 1,3-Diaminopropane; 3-Hydroxypropanoate; N-Acetyl-beta-alanine; beta-Alanyl-N(pi)-methyl-L-histidine; beta-Alanyl-CoA; 3-Ureidopropionate; D-4'-Phosphopantothenate; Quinolinate; beta-Alanyl-L-arginine; beta-Alanyl-L-lysine; 3-Aminopropanal; 3-Hydroxypropionyl-CoA; beta-Nitropropanoate; 3-Aminopropiononitrile

Modules complete in this genome:
* Pyrimidine degradation, uracil => beta-alanine, thymine => 3-aminoisobutanoate (M00046)
* Malonate semialdehyde pathway, propanoyl-CoA => acetyl-CoA (M00013)

Related pathways:
* Fatty acid biosynthesis; Pyrimidine metabolism; Alanine, aspartate and glutamate metabolism; Arginine and proline metabolism; Propanoate metabolism; Pantothenate and CoA biosynthesis
